Klebsiella ornithinolytica NC189

Carbohydrate-active enzymes of this genome, by CAZy family (locus or protein name [GenBank protein]).
Taxonomy ID: 54291
Lineage: cellular organisms; Bacteria; Pseudomonadati; Pseudomonadota; Gammaproteobacteria; Enterobacterales; Enterobacteriaceae; Klebsiella
Glycoside Hydrolases (GH) in 65 proteins; GlycosylTransferases (GT) in 42 proteins; Polysaccharide Lyases (PL) in 3 proteins; Carbohydrate Esterases (CE) in 4 proteins; Carbohydrate-Binding Modules (CBM) in 12 proteins

GH1
  HQH16_11390 (AscB) [QQO48911.1]
  HQH16_08485 [QQO48389.1]
  HQH16_23255 [QQO51075.1]
  HQH16_07225 [QQO48164.1]
  HQH16_15235 [QQO49606.1]
  HQH16_10030 [QQO48663.1]
  HQH16_21640 [QQO50780.1]
GH2
  HQH16_16105 [QQO49763.1]
GH3
  HQH16_11430 (BglX) [QQO48918.1]
  HQH16_19075 [QQO50298.1]
  HQH16_20145 (NagZ) [QQO50501.1]
GH4
  HQH16_00515 [QQO46943.1]
  HQH16_03585 [QQO47488.1]
  HQH16_03225 [QQO47428.1]
  HQH16_01210 [QQO47073.1]
  HQH16_19240 [QQO50329.1]
GH5
  HQH16_16500 [QQO49832.1]
GH8
  HQH16_04255 [QQO47610.1]
  HQH16_04305 (BcsZ) [QQO47619.1]
GH13
  HQH16_00505 (TreC) [QQO46941.1]
  HQH16_12435 (AmyA) [QQO49098.1]
  HQH16_04035 [QQO47572.1]
GH18
  HQH16_19410 [QQO50363.1]
GH20
  HQH16_00480 [QQO46936.1]
GH23
  HQH16_06880 (MltC) [QQO51633.1]
  HQH16_09445 (MltF) [QQO51668.1]
  HQH16_01495 [QQO47128.1]
  HQH16_13095 (EmtA) [QQO49219.1]
GH23+CBM50+CBM50
  HQH16_24960 (MltD) [QQO51387.1]
GH24
  HQH16_14815 [QQO51725.1]
  HQH16_16840 [QQO51762.1]
  HQH16_15885 [QQO49722.1]
GH31
  HQH16_21610 [QQO50774.1]
GH32
  HQH16_23240 [QQO51073.1]
  HQH16_07720 [QQO48247.1]
GH36
  HQH16_02685 [QQO47331.1]
GH37
  HQH16_13140 [QQO49228.1]
  HQH16_04365 (TreF) [QQO47631.1]
GH39
  HQH16_11855 [QQO48997.1]
GH42
  HQH16_23795 [QQO51177.1]
  HQH16_00680 [QQO46976.1]
GH43
  HQH16_25510 [QQO51482.1]
GH43+CBM91
  HQH16_00310 [QQO46903.1]
  HQH16_00200 [QQO46885.1]
GH53
  HQH16_23800 [QQO51178.1]
GH77
  HQH16_04870 (MalQ) [QQO47727.1]
GH78
  HQH16_17610 [QQO50038.1]
GH88
  HQH16_06745 [QQO48077.1]
GH90
  HQH16_16025 [QQO49749.1]
GH102
  HQH16_07935 (MltA) [QQO48284.1]
GH103
  HQH16_08565 (MltB) [QQO48405.1]
GH105
  HQH16_12600 [QQO49126.1]
GH108
  HQH16_19600 [QQO50397.1]
GH127
  HQH16_03945 [QQO47555.1]
GH154
  HQH16_06735 [QQO48075.1]
GHnc
  HQH16_04040 [QQO47573.1]
  HQH16_18885 [QQO50261.1]
  HQH16_16340 [QQO49805.1]
  ORF [QQZ45235.1]
  HQH16_20195 (YceG) [QQO50510.1]
GT2
  HQH16_11835 [QQO48993.1]
  HQH16_20350 (MdoH) [QQO50540.1]
  HQH16_24630 [QQO51335.1]
  HQH16_03830 [QQO47533.1]
  HQH16_04580 [QQO47672.1]
  HQH16_04235 (BcsA) [QQO47607.1]
  HQH16_11825 [QQO48991.1]
  HQH16_04505 (ArnC) [QQO47657.1]
  HQH16_03765 [QQO47520.1]
  HQH16_11925 [QQO49010.1]
  HQH16_03755 [QQO47518.1]
  HQH16_11915 [QQO49008.1]
GT4
  HQH16_11920 [QQO49009.1]
  HQH16_03770 [QQO47521.1]
  HQH16_03775 [QQO47522.1]
  HQH16_11820 [QQO48990.1]
GT5
  HQH16_04830 (GlgA) [QQO47719.1]
  Glycogen synthase, ADP-glucose transglucosylase (plasmid) [QQZ45143.1]
GT9
  HQH16_19750 [QQO51794.1]
  HQH16_03790 [QQO47525.1]
  HQH16_03805 (RfaC) [QQO47528.1]
  HQH16_03810 (RfaF) [QQO47529.1]
  HQH16_03780 (RfaQ) [QQO47523.1]
GT19
  HQH16_25110 (LpxB) [QQO51409.1]
GT20
  HQH16_12585 (OtsA) [QQO49123.1]
GT26
  HQH16_02260 (RffM) [QQO47258.1]
GT28
  HQH16_25610 (MurG) [QQO51502.1]
GT30
  HQH16_03760 (WaaA) [QQO47519.1]
GT35
  HQH16_04835 (GlgP) [QQO47720.1]
  HQH16_04865 (MalP) [QQO47726.1]
  Glycogen phosphorylase (plasmid) [QQZ45144.1]
GT51
  HQH16_09625 (PbpC) [QQO48589.1]
  HQH16_25265 (MrcB) [QQO51438.1]
  HQH16_16800 (fragment) [QQO49887.1]
  HQH16_05715 (MtgA) [QQO47887.1]
  HQH16_04965 (MrcA) [QQO47746.1]
GT56
  HQH16_02270 [QQO47260.1]
GT73
  HQH16_03800 [QQO47527.1]
GT83
  HQH16_04520 (ArnT) [QQO47660.1]
GT111+GT8
  HQH16_11905 [QQO49006.1]
GTnc
  HQH16_11840 [QQO48994.1]
PL9
  HQH16_03035 [QQO47392.1]
PL22
  HQH16_07695 [QQO48242.1]
  HQH16_07730 [QQO48249.1]
CE4
  HQH16_20705 (PuuE) [QQO50603.1]
CE8
  HQH16_21920 [QQO50836.1]
CE9
  HQH16_22320 (NagA) [QQO50905.1]
CE11
  HQH16_25580 (LpxC) [QQO51496.1]
CBM34+GH13
  HQH16_24280 (MalZ) [QQO51270.1]
CBM41+CBM48+GH13
  HQH16_25280 (PulA) [QQO51441.1]
CBM48+GH13
  HQH16_04820 (GlgX) [QQO47717.1]
  HQH16_04815 (GlgB) [QQO47716.1]
  1,4-α-glucan (glycogen) branching enzyme, GH-13-type (plasmid) [QQZ45141.1]
CBM50
  HQH16_12690 (MepM) [QQO49144.1]
  HQH16_08305 (NlpD) [QQO48355.1]
  HQH16_07295 [QQO48176.1]